Pathway: ATP-dependent chromatin remodeling - Parastagonospora nodorum
KEGG pathway pno03082
Organism: Parastagonospora nodorum (Eukaryotes > Fungi > Ascomycetes > Dothideomycetes)
The steps and any description are KEGG's general ones. This genome's genes are matched to them by orthology.
Class: Genetic Information Processing > Chromosome

[Genes]
- SNOG_06504 (SNOG_06505): hypothetical protein [K11654; EC 5.6.2.-]
- SNOG_13941: hypothetical protein [K11654; EC 5.6.2.-]
- SNOG_10968: hypothetical protein [K10752]
- SNOG_00508: hypothetical protein [K06067; EC 3.5.1.98]
- SNOG_02717: hypothetical protein [K11648]
- SNOG_05958: hypothetical protein [K11649]
- SNOG_06331 (SNOG_06332): hypothetical protein [K11650]
- SNOG_09232: hypothetical protein [K11665; EC 5.6.2.-]
- SNOG_02100: hypothetical protein [K11667]
- SNOG_02461: hypothetical protein [K05610; EC 3.4.19.12]
- SNOG_12103: hypothetical protein [K05610; EC 3.4.19.12]
- SNOG_15589: hypothetical protein [K04499; EC 5.6.2.4]
- SNOG_01205: hypothetical protein [K11338; EC 5.6.2.3]
- SNOG_02098: hypothetical protein [K11672]
- SNOG_08038: hypothetical protein [K11673]
- SNOG_03957: hypothetical protein [K11675]
- SNOG_15551: hypothetical protein [K11676]
- SNOG_10654: hypothetical protein [K03140]
- SNOG_14572: hypothetical protein [K11400]
- SNOG_11569: hypothetical protein [K11661; EC 5.6.2.-]
- SNOG_05018: hypothetical protein [K11324]
- SNOG_09701: hypothetical protein [K11341]
- SNOG_13736: hypothetical protein [K11664]
- SNOG_09221: hypothetical protein [K11251]
- SNOG_14611: hypothetical protein [K11251]
- SNOG_12050: hypothetical protein [K11663]
- SNOG_10936: hypothetical protein [K08874]
- SNOG_15644: hypothetical protein [K11339]
- SNOG_05986: hypothetical protein [K11343]
- SNOG_16463: hypothetical protein [K11322]
- SNOG_04234: hypothetical protein [K11344]
- SNOG_16501: hypothetical protein [K11304; EC 2.3.1.48]
- SNOG_03092: hypothetical protein [K11304; EC 2.3.1.48]
